EMBL GEMs Paraburkholderia kururiensis subsp thiooxydans NBRC 107107: Histidine metabolism
Organism: Paraburkholderia kururiensis subsp thiooxydans NBRC 107107
17 reactions and 22 genes.
The model file names no subsystems; reactions are grouped by the subsystem or pathway that their identifiers have in BiGG, VMH, KEGG or MetaCyc, so a group may be only a fragment of its pathway.

- Allantoate + H2O <=> (-)-Ureidoglycolate + Urea in the cytosol. Allantoate amidinohydrolase  reversible (EC 3.5.3.4), encoded by WP_042298709.1.
- ATP + Alpha-D-Ribose 5-phosphate <=> AMP + H+ + 5-Phospho-alpha-D-ribose 1-diphosphate in the cytosol. Phosphoribosylpyrophosphate synthetase (EC 2.7.6.1), encoded by WP_042299714.1 or WP_042303510.1.
- ATP + 5-Phospho-alpha-D-ribose 1-diphosphate => Diphosphate + 1-(5-Phosphoribosyl)-ATP in the cytosol. ATP phosphoribosyltransferase (EC 2.4.2.17), encoded by WP_042302624.1.
- H2O + 1-(5-Phosphoribosyl)-ATP => H+ + Diphosphate + 1-(5-Phosphoribosyl)-AMP in the cytosol. Phosphoribosyl-ATP pyrophosphatase (EC 3.6.1.31), encoded by ACYQ4Q_RS06340.
- H2O + 1-(5-Phosphoribosyl)-AMP => 1-(5-Phosphoribosyl)-5-[(5-phosphoribosylamino)methylideneamino]imidazole-4-carboxamide in the cytosol. Phosphoribosyl-AMP cyclohydrolase (EC 3.5.4.19), encoded by WP_042302628.1.
- 1-(5-Phosphoribosyl)-5-[(5-phosphoribosylamino)methylideneamino]imidazole-4-carboxamide <=> 5-[(5-phospho-1-deoxyribulos-1-ylamino)methylideneamino]-1-(5-phosphoribosyl)imidazole-4-carboxamide in the cytosol. 1-(5-phosphoribosyl)-5-[(5-phosphoribosylamino)methylideneamino)imidazole-4-carboxamide isomerase (EC 5.3.1.16), encoded by WP_042300848.1 or WP_042302627.1.
- L-Glutamine + 5-[(5-phospho-1-deoxyribulos-1-ylamino)methylideneamino]-1-(5-phosphoribosyl)imidazole-4-carboxamide => 5-Amino-1-(5-Phospho-D-ribosyl)imidazole-4-carboxamide + D-erythro-1-(Imidazol-4-yl)glycerol 3-phosphate + L-Glutamate + H+ in the cytosol. Imidazole-glycerol-3-phosphate synthase (EC 4.1.3.-), encoded by hisH and hisF.
- D-erythro-1-(Imidazol-4-yl)glycerol 3-phosphate => H2O + 3-(Imidazol-4-yl)-2-oxopropyl phosphate in the cytosol. Imidazoleglycerol-phosphate dehydratase (EC 4.2.1.19), encoded by hisB.
- L-Glutamate + 3-(Imidazol-4-yl)-2-oxopropyl phosphate => 2-Oxoglutarate + L-Histidinol phosphate in the cytosol. Histidinol-phosphate transaminase (EC 2.6.1.9), encoded by WP_042299422.1.
- H2O + L-Histidinol phosphate => L-Histidinol + Phosphate in the cytosol. Histidinol-phosphatase (EC 3.1.3.15), encoded by WP_042299490.1.
- H2O + L-Histidinol + 2 NAD+ => 3 H+ + L-Histidine + 2 NADH in the cytosol. Histidinol dehydrogenase (EC 1.1.1.23), encoded by WP_042302625.1.
- L-Histidine => Ammonium + Urocanate in the cytosol. Histidase r (EC 4.3.1.3), encoded by WP_042298743.1 or WP_042300981.1 or WP_042302160.1 or WP_042303083.1.
- H2O + Urocanate => 4-Imidazolone-5-propanoate in the cytosol. Urocanase (EC 4.2.1.49), encoded by WP_042303082.1.
- H2O + 4-Imidazolone-5-propanoate => H+ + N-Formimidoyl-L-glutamate in the cytosol. Imidazolonepropionase (EC 3.5.2.7), encoded by WP_042303080.1.
- H+ + H2O + N-Formimidoyl-L-glutamate => L-Glutamate + Formamide in the cytosol. Formimidoylglutamase (EC 3.5.3.8), no gene assigned.
- 2 H+ + H2O + N-Formimidoyl-L-glutamate => Ammonia + N-Formyl-L-glutamate in the cytosol. FORGLUIH (EC 3.5.3.13), encoded by WP_042303079.1.
- H2O + N-Formyl-L-glutamate => Formate + L-Glutamate + 2 H+ in the cytosol. N-Formyl-L-glutamate amidohydrolase (EC 3.5.1.68), encoded by WP_042300317.1.